MapMan bin: RNA biosynthesis > RNA polymerase II-dependent transcription > transcription co-activation > MEDIATOR complex > other components > component MED26
Species: Musa acuminata
Database: MapMan bin assignment (PLAZA 5.0)
Identifier: 15.3.4.4.5.2
Parent bin: RNA biosynthesis > RNA polymerase II-dependent transcription > transcription co-activation > MEDIATOR complex > other components

Genes assigned to this bin (7):
Ma02_g01770, Ma03_g09090, Ma03_g26200, Ma05_g07600, Ma05_g29890, Ma08_g05700, Ma10_g12830
